1-deoxy-D-xylulose 5-phosphate biosynthesis in Chania multitudinisentens RB-25

Class: Metabolic intermediate biosynthesis. Proteins placed by automatic annotation (unreviewed entries).

Sub-pathway: 1-deoxy-D-xylulose 5-phosphate from D-glyceraldehyde 3-phosphate and pyruvate
Step 1 of 1: 1-deoxy-D-xylulose-5-phosphate synthase (EC 2.2.1.7). Genes: dxs (Z042_18805, W0LCH6)
  D-glyceraldehyde 3-phosphate + pyruvate + H(+) = 1-deoxy-D-xylulose 5-phosphate + CO2 [RHEA:12605]
